Cysteine biosynthesis I

Organism: Nicotiana attenuata
Source: Plant Reactome R-NAT-1119331; GO: L-cysteine biosynthetic process (GO:0019344)

Inferred computationally, by protein orthology, from the curated rice pathway; names of forms and residue numbers follow that pathway's proteins.

Parent pathway: Amino acid biosynthesis

Steps in order:

Step 1. Serine O-acetyltransferase
Equation: L-Ser + Ac-CoA => OAcSer + CoA-SH
Takes place in: cytosol
Enzyme or catalyst: Serine O-acetyltransferase, L-serine O-acetyltransferase activity (EC 2.3.1.30)
Where:
  L-Ser = L-serine zwitterion
  Ac-CoA = acetyl-CoA(4-)
  OAcSer = O-acetyl-L-serine
  CoA-SH = coenzyme A(4-)
  Serine O-acetyltransferase = any of SAT5, SAT2, Homologues of serine acetyltransferase protein (LOC_OS03G08660.1)
  Homologues of serine acetyltransferase protein (LOC_OS03G08660.1) = any of SAT3, SAT1
Followed by: step 2

Step 2. Cysteine synthase
Equation: OAcSer + H2S => L-Cys + CH3COO-
Takes place in: cytosol
Enzyme or catalyst: Cysteine synthase, cysteine synthase activity (EC 2.5.1.47)
Where:
  H2S = hydrosulfide
  L-Cys = L-cysteine zwitterion
  CH3COO- = acetic acid
  Cysteine synthase = any of Homologues of cysteine synthase (LOC_OS03G53650.1), LOC109236512
  Homologues of cysteine synthase (LOC_OS03G53650.1) = any of A4A49_58617, LOC109244706

Members (7): A4A49_58617, LOC109236512, LOC109244706, SAT1, SAT2, SAT3, SAT5